Tandem pore domain potassium channels

Organism: Bos taurus
Source: Reactome R-BTA-1296346; GO: potassium ion transmembrane transport (GO:0071805)

Inferred computationally, by protein orthology, from the curated human pathway; names of forms and residue numbers follow that pathway's proteins.

Evidence (PubMed): 20529081, 20393194

Parent pathway: Potassium Channels
Sub-pathways:
- TWIK-related alkaline pH activated K+ channel (TALK)
- TWIK-releated acid-sensitive K+ channel (TASK)
- Tandem pore domain halothane-inhibited K+ channel (THIK)
- TWIK-related spinal cord K+ channel (TRESK)
- TWIK related potassium channel (TREK)
- Tandem of pore domain in a weak inwardly rectifying K+ channels (TWIK)

Participating genes (sub-pathways included) (12): F1MX91, KCNK1, KCNK10, KCNK13, KCNK16, KCNK17, KCNK18, KCNK2, KCNK3, KCNK4, KCNK7, KCNK9